One subsystem of EMBL GEMs Andreesenia angusta DSM 1989, a genome-scale metabolic model of Andreesenia angusta DSM 1989: 42 reactions and 1 gene.
The model file names no subsystems; reactions are grouped by the subsystem or pathway that their identifiers have in BiGG, VMH, KEGG or MetaCyc, so a group may be only a fragment of its pathway.

1. Acetate transport via diffusion (extracellular to periplasm)
   Acetate [extracellular space] <-> Acetate [periplasm]
   Genes: WP_071061449.1

2. Adenine transport via diffusion (extracellular to periplasm)
   Adenine [extracellular space] <-> Adenine [periplasm]

3. L-alanine transport via diffusion (extracellular to periplasm)
   L-Alanine [extracellular space] <-> L-Alanine [periplasm]

4. Arsenite transport via diffusion (extracellular to periplasm)
   Arsenite [extracellular space] <-> Arsenite [periplasm]

5. Butyrate transport via diffusion (extracellular to periplasm)
   Butyrate (n-C4:0) [extracellular space] <-> Butyrate (n-C4:0) [periplasm]
   Genes: WP_071061449.1

6. Calcium (Ca+2) transport via diffusion (extracellular to periplasm), EC 3.6.3.8
   Calcium [extracellular space] <-> Calcium [periplasm]
   Genes: WP_071061449.1

7. Cadmium (Cd+2) transport via diffusion (extracellular to periplasm)
   Cadmium [extracellular space] <-> Cadmium [periplasm]
   Genes: WP_071061449.1

8. Chloride (Cl-1) transport via diffusion (extracellular to periplasm)
   Chloride [extracellular space] <-> Chloride [periplasm]
   Genes: WP_071061449.1

9. CO2 transport via diffusion (extracellular to periplasm)
   CO2 [extracellular space] <-> CO2 [periplasm]
   Genes: WP_071061449.1

10. Cobalt (Co+2) transport via diffusion (extracellular to periplasm)
   Co2+ [extracellular space] <-> Co2+ [periplasm]
   Genes: WP_071061449.1

11. Copper (Cu+2) transport via diffusion (extracellular to periplasm)
   Cu2+ [extracellular space] <-> Cu2+ [periplasm]
   Genes: WP_071061449.1

12. Ethanol transport via diffusion (extracellular to periplasm)
   Ethanol [extracellular space] <-> Ethanol [periplasm]
   Genes: WP_071061449.1

13. Iron (II) transport via diffusion (extracellular to periplasm)
   Fe2+ [extracellular space] <-> Fe2+ [periplasm]
   Genes: WP_071061449.1

14. Iron (III) transport via diffusion (extracellular to periplasm)
   Fe3+ [extracellular space] <-> Fe3+ [periplasm]
   Genes: WP_071061449.1

15. Formate transport via diffusion (extracellular to periplasm)
   Formate [extracellular space] <-> Formate [periplasm]
   Genes: WP_071061449.1

16. Glycero-3-phosphoethanolamine transport via diffusion (extracellular to periplasm)
   Sn-Glycero-3-phosphoethanolamine [extracellular space] <-> Sn-Glycero-3-phosphoethanolamine [periplasm]

17. D-glucuronat transport via diffusion (extracellular to periplasm)
   D-Glucuronate [extracellular space] <-> D-Glucuronate [periplasm]
   Genes: WP_071061449.1

18. Glycerol transport via diffusion (extracellular to periplasm)
   Glycerol [extracellular space] <-> Glycerol [periplasm]
   Genes: WP_071061449.1

19. Glycine transport via diffusion (extracellular to periplasm)
   Glycine [extracellular space] <-> Glycine [periplasm]

20. H2O transport via diffusion (extracellular to periplasm)
   H2O [extracellular space] <-> H2O [periplasm]
   Genes: WP_071061449.1 (can also be spontaneous)

21. Hydrogen transport via diffusion (extracellular to periplasm)
   H2 [extracellular space] <-> H2 [periplasm]
   Genes: WP_071061449.1

22. Proton transport via diffusion (extracellular to periplasm)
   H+ [extracellular space] <-> H+ [periplasm]
   Genes: WP_071061449.1

23. Hypoxanthine transport via diffusion (extracellular to periplasm)
   Hypoxanthine [extracellular space] <-> Hypoxanthine [periplasm]
   Genes: WP_071061449.1

24. L-isoleucine transport via diffusion (extracellular to periplasm)
   L-Isoleucine [extracellular space] <-> L-Isoleucine [periplasm]
   Genes: WP_071061449.1

25. Potassium transport via diffusion (extracellular to periplasm)
   Potassium [extracellular space] <-> Potassium [periplasm]
   Genes: WP_071061449.1

26. L-alanyl-L-glutamate transport via diffusion (extracellular to periplasm)
   L-alanine-L-glutamate [extracellular space] <-> L-alanine-L-glutamate [periplasm]

27. L-leucine transport via diffusion (extracellular to periplasm)
   L-Leucine [extracellular space] <-> L-Leucine [periplasm]
   Genes: WP_071061449.1

28. Methanol transport via diffusion (extracellular to periplasm)
   Methanol [extracellular space] <-> Methanol [periplasm]
   Genes: WP_071061449.1

29. Magnesium (Mg+2) transport via diffusion (extracellular to periplasm)
   Magnesium [extracellular space] <-> Magnesium [periplasm]
   Genes: WP_071061449.1

30. Manganese (Mn+2) transport via diffusion (extracellular to periplasm)
   Mn2+ [extracellular space] <-> Mn2+ [periplasm]
   Genes: WP_071061449.1

31. Methanesulfonate transport via diffusion (extracellular to periplasm)
   Methanesulfonate [extracellular space] <-> Methanesulfonate [periplasm]
   Genes: WP_071061449.1

32. Sodium transport via diffusion (extracellular to periplasm)
   Sodium [extracellular space] <-> Sodium [periplasm]
   Genes: WP_071061449.1

33. Ammonia transport via diffusion (extracellular to periplasm)
   Ammonium [extracellular space] <-> Ammonium [periplasm]
   Genes: WP_071061449.1 (can also be spontaneous)

34. Nickel transport via diffusion (extracellular to periplasm)
   Nickel [extracellular space] <-> Nickel [periplasm]
   Genes: WP_071061449.1

35. Nitrite transport via diffusion (extracellular to periplasm)
   Nitrite [extracellular space] <-> Nitrite [periplasm]
   Genes: WP_071061449.1

36. Nitrate transport via diffusion (extracellular to periplasm)
   Nitrate [extracellular space] <-> Nitrate [periplasm]
   Genes: WP_071061449.1

37. Phosphate transport via diffusion (extracellular to periplasm)
   Phosphate [extracellular space] <-> Phosphate [periplasm]
   Genes: WP_071061449.1

38. Propionate transport via diffusion
   Propionate (n-C3:0) [extracellular space] <-> Propionate (n-C3:0) [periplasm]
   Genes: WP_071061449.1

39. Pyruvate transport via diffusion (extracellular to periplasm)
   Pyruvate [extracellular space] <-> Pyruvate [periplasm]
   Genes: WP_071061449.1

40. Sulfate transport via diffusion (extracellular to periplasm)
   Sulfate [extracellular space] <-> Sulfate [periplasm]
   Genes: WP_071061449.1

41. L-valine transport via diffusion (extracellular to periplasm)
   L-Valine [extracellular space] <-> L-Valine [periplasm]
   Genes: WP_071061449.1

42. Zinc (Zn+2) transport via diffusion (extracellular to periplasm)
   Zinc [extracellular space] <-> Zinc [periplasm]
   Genes: WP_071061449.1

Subsystem: Transport, Outer Membrane Porin